Organism: Mus musculus (translated from human by orthology)
Evidence: text mining, prediction, high-throughput screens or automatic expansion of pathway diagrams; not curated as such by hand

Text-mined or predicted regulation:
1. Transcription factors without a cited paper, each regulates transcription of [this gene product]: Atf3, Cebpb, Ctcf, Ep300, Esrra, Fos, Foxa1, Foxa2, Hnf4a, Hnf4g, Jund, Maff, Mafk, Nr3c1, Ppargc1a, Rad21, Rxra, Sin3a, Sp1, Srebf2, Tcf12 [ENCODE-proximal]; Ccnt2, E2f6, Gata2, Spi1, Tal1 [ENCODE-distal]; Cebpz, Deaf1, Elk4, Hoxb7, Rfx5, Sp2, Zbtb33 [ReMap, DoRothEA confidence D]; E2f4, Tfap2c [PAZAR, DoRothEA confidence D]; Irf3, Srebf1 [ENCODE-proximal, ReMap, DoRothEA confidence D]; Myc [ENCODE-proximal, RegNetwork, TRED, DoRothEA confidence D]

Target: Dcaf11
Identifier: Q91VU6
Protein name: DDB1- and CUL4-associated factor 11